# Hippo signaling pathway - fly - Mycetomoellerius zeteki
KEGG pathway mzt04391
Organism: Mycetomoellerius zeteki (Eukaryotes > Animals > Insects > Hymenoptera)
The steps and any description are KEGG's general ones. This genome's genes are matched to them by orthology.
Only part of this genome's gene assignments is listed here.
Class: Environmental Information Processing > Signal transduction

[Interactions and regulation (reference wiring, genes placed by orthology)]
ds binds ft.
ft indirectly inhibits dachs.
ft activates 108729956 [EX].
dachs inhibits wts.
wts inhibits yki by phosphorylation.
108729956 [EX] binds Mer.
Mer activates 108730065 [SAV1].
ed binds ed.
ed binds 108721075 [ACTB_G1]/108721144 [ACTB_G1]/108729693 [ACTB_G1].
108721075 [ACTB_G1]/108721144 [ACTB_G1]/108729693 [ACTB_G1] indirectly inhibits wts.
108722751 [CSNK1E] activates ft by phosphorylation.
lft activates ft.
l(2)gl inhibits aPKC.
aPKC indirectly activates Rassf.
egr activates wgn.
wgn indirectly activates bsk.
bsk indirectly inhibits wts.
108724670 [RERE] binds ft.
app indirectly activates dachs.
The complex of yki + scalloped induces expression of CycE, 108729956 [EX], crb, dally and wg.
crb binds crb.
crb activates 108729956 [EX].
jub inhibits 108730065 [SAV1] and wts.
l(2)gl indirectly inhibits yki.

[Genes]
dally (108723158): dally [K02306]
wg (108731552): wingless-type MMTV integration site family, member 1 [K03209]
Pp2A-29B (108727715): (RefSeq) serine\/threonine-protein phosphatase 2A 65 kDa regulatory subunit A alpha isoform isoform X1 [K03456]
108724814: partitioning defective protein 3 [K04237]
tws (108727143): (RefSeq) serine\/threonine-protein phosphatase 2A 55 kDa regulatory subunit B alpha isoform isoform X1 [K04354]
mts (108731816): (RefSeq) serine\/threonine-protein phosphatase 2A catalytic subunit beta isoform [K04382; EC 3.1.3.16]
bsk (108732012): mitogen-activated protein kinase 8/9/10 (c-Jun N-terminal kinase) [K04440; EC 2.7.11.24]
Mad (108729390): mothers against decapentaplegic homolog 1 [K04676]
108724670: LOW QUALITY PROTEIN: arginine-glutamic acid dipeptide repeats protein [K05628]
108721075: actin, clone 403 [K05692]
108721144: actin-5C [K05692]
108729693: actin, muscle [K05692]
aPKC (108728655): atypical protein kinase C iota type [K06069; EC 2.7.11.13]
108722067: MAGUK p55 subfamily member 5 [K06091]
par-6 (108723613): (RefSeq) partitioning defective 6 homolog gamma [K06093]
l(2)gl (108725213): lethal(2) giant larvae protein [K06094]
CycE (108725898): (RefSeq) G1\/S-specific cyclin-E [K06626]
14-3-3epsilon (108728610): 14-3-3 protein epsilon [K06630]
mats (108720544): MOB kinase activator 1 [K06685]
wts (108729729): serine/threonine-protein kinase LATS1/2 [K08791; EC 2.7.11.1]
108722751: casein kinase I isoform X1 [K08960; EC 2.7.11.1]
scalloped (108724489): (RefSeq) transcriptional enhancer factor TEF-1 isoform X1 [K09448]
Rassf (108720321): Ras association domain-containing protein 2/4 [K09851]
dlg1 (108730766): (RefSeq) disks large homolog 4 isoform X1 [K12076]
scrib (108727145): protein scribble [K16175]
14-3-3zeta (108729278): 14-3-3 protein beta/theta/zeta [K16197]
ds (108727415): protocadherin-16/23 [K16507]
ft (108723311): protocadherin Fat 4 [K16669]
hth (108732164): (RefSeq) homeobox protein homothorax isoform X1 [K16672]
lft (108725904): LIX1-like protein [K16673]
app (108726850): palmitoyltransferase ZDHHC14/18 [K16675; EC 2.3.1.225]
Zyx (108724667): lipoma-prefererred partner [K16676]
dachs (108727554): dachs [K16677]
egr (108729208): eiger [K16678]
wgn (108729934): wengen [K16679]
ed (108727539): echinoid [K16680]
crb (108726749): protein crumbs [K16681]
jub (108724826): (RefSeq) LIM domain-containing protein jub [K16682]
108729956: protein expanded [K16683]
Mer (108726231): merlin [K16684]
108730065: scaffold protein salvador [K16686]
yki (108720341): transcriptional coactivator YAP1 [K16687]
Dlg5 (108730018): discs large protein 5 [K24050]
